Bacterial chemotaxis - Paracoccus sediminicola
KEGG pathway pdim02030
Organism: Paracoccus sediminicola (Prokaryotes > Bacteria > Alphaproteobacteria > Paracoccus)
Projected from a reference pathway through KEGG orthologs, so not all of it need apply to this organism.
Only part of this genome's gene assignments is listed here.
Class: Cellular Processes > Cell motility

Interactions and regulation (reference wiring, genes placed by orthology)
  Key: -> activation, -| inhibition, => induced expression, =| repressed expression, --- binding, -+- dissociation, ..> indirect effect, -/- lost interaction, ... state change.
  PAF18_07030 [cheA] -> PAF18_05300 [cheB] (phosphorylation)
  PAF18_05300 [cheB] -> PAF18_02105 [mcp] (demethylation, inhibition)
  PAF18_02105 [mcp] -> PAF18_07030 [cheA]
  D-Ribose -> PAF18_13670 [rbsB]
  Dipeptide -> PAF18_04170 [dppA]

Genes
  motA (PAF18_14845): chemotaxis protein MotA [K02556]
  PAF18_06720: peptidoglycan -binding protein [K02557]
  PAF18_02105: methyl-accepting chemotaxis protein [K03406]
  PAF18_07030: chemotaxis protein CheA [K03407; EC 2.7.13.3]
  PAF18_05300: chemotaxis response regulator protein-glutamate methylesterase [K03412; EC 3.1.1.61, 3.5.1.44]
  PAF18_13670: ABC transporter substrate-binding protein [K10439]
  PAF18_04170: ABC transporter substrate-binding protein [K12368]
